Urea degradation in Aspergillus mulundensis

Class: Nitrogen metabolism. Proteins placed by automatic annotation (unreviewed entries).

Sub-pathway: CO(2) and NH(3) from urea (urease route)
Step 1 of 1: urease (EC 3.5.1.5). Genes: DSM5745_08131 (A0A3D8R9I4)
  urea + 2 H2O + H(+) = hydrogencarbonate + 2 NH4(+) [RHEA:20557]
